Glutamine biosynthesis in Xanthobacter dioxanivorans YN2

Genome GCF_016807805.1 (Alphaproteobacteria); 5 of 6 orthologous groups present.

- GlnA, Glutamine synthetase (COG0174; EC 6.3.1.2): EZH22_RS00130 (WP_231711230.1, 484 aa), EZH22_RS01380 (WP_203194040.1, 344 aa), EZH22_RS03455 (WP_203194382.1, 466 aa), EZH22_RS04900 (WP_203194641.1, 467 aa), EZH22_RS14445 (WP_203196542.1, 459 aa), EZH22_RS19940 (WP_203196649.1, 469 aa), EZH22_RS24815 (WP_231711134.1, 453 aa)
- GltB1, Glutamate synthase domain 1 (COG0067; EC 1.4.1.13): EZH22_RS03225 (WP_203194344.1, 1567 aa), EZH22_RS24800 (WP_203193037.1, 299 aa)
- GltB2, Glutamate synthase domain 2 (COG0069; EC 1.4.1.13): EZH22_RS03225 (WP_203194344.1, 1567 aa), EZH22_RS08235 (WP_231711372.1, 569 aa), EZH22_RS24810 (WP_203193039.1, 445 aa)
- GltB3, Glutamate synthase domain 3 (COG0070; EC 1.4.1.13): EZH22_RS03225 (WP_203194344.1, 1567 aa)
- GltD, NADPH-dependent glutamate synthase small chain (COG0493; EC 1.4.1.13): EZH22_RS03230 (WP_203194345.1, 473 aa), EZH22_RS12825 (WP_203195983.1, 677 aa), EZH22_RS13945 (WP_203196169.1, 386 aa)
Not found in this genome: GdhA (COG0334)
